One subsystem of EMBL GEMs Loktanella cinnabarina LL 001, a genome-scale metabolic model of Loktanella cinnabarina LL 001: 13 reactions and 15 genes.
The model file names no subsystems; reactions are grouped by the subsystem or pathway that their identifiers have in BiGG, VMH, KEGG or MetaCyc, so a group may be only a fragment of its pathway.

- L-Aspartate + ATP <=> 4-Phospho-L-aspartate + ADP in the cytosol. Aspartate kinase (EC 2.7.2.4), no gene assigned.
- L-Aspartate 4-semialdehyde + NADP+ + Phosphate <=> 4-Phospho-L-aspartate + H+ + NADPH in the cytosol. Aspartate-semialdehyde dehydrogenase (EC 1.2.1.11), encoded by WP_021692420.1.
- L-Allo-threonine + NADP+ <=> L-2-Amino-3-oxobutanoate + H+ + NADPH in the cytosol. L-allo-threonine dehydrogenase (EC 1.1.1.381), encoded by WP_021694848.1 or WP_021695402.1.
- L-Homoserine + NADP+ <=> L-Aspartate 4-semialdehyde + H+ + NADPH in the cytosol. Homoserine dehydrogenase (NADPH) (EC 1.1.1.3), encoded by WP_021695117.1.
- L-Aspartate 4-semialdehyde + Pyruvate => 2,3-Dihydrodipicolinate + H+ + 2 H2O in the cytosol. Dihydrodipicolinate synthase, encoded by WP_021694285.1 or WP_021694573.1 or WP_021695281.1 or WP_045319700.1.
- 2,3-Dihydrodipicolinate + H+ + NADPH => NADP+ + 2,3,4,5-Tetrahydrodipicolinate in the cytosol. Dihydrodipicolinate reductase (NADPH) (EC 1.3.1.26), encoded by WP_021692321.1.
- H2O + Succinyl-CoA + 2,3,4,5-Tetrahydrodipicolinate => CoA + N-Succinyl-2-L-amino-6-oxoheptanedioate in the cytosol. Tetrahydrodipicolinate succinylase (EC 2.3.1.117), encoded by WP_021692397.1.
- 2-Oxoglutarate + N-Succinyl-LL-2,6-diaminoheptanedioate <=> L-Glutamate + N-Succinyl-2-L-amino-6-oxoheptanedioate in the cytosol. Succinyldiaminopimelate transaminase (EC 2.6.1.17), encoded by WP_021692443.1.
- ATP + L-Homoserine => ADP + H+ + O-Phospho-L-homoserine in the cytosol. Homoserine kinase (EC 2.7.1.39), no gene assigned.
- H2O + O-Phospho-L-homoserine => Phosphate + L-Threonine in the cytosol. Threonine synthase (EC 4.2.3.1), encoded by WP_021692719.1.
- H2O + N-Succinyl-LL-2,6-diaminoheptanedioate => LL-2,6-Diaminoheptanedioate + Succinate in the cytosol. Succinyl-diaminopimelate desuccinylase (EC 3.5.1.18), encoded by WP_021692401.1.
- LL-2,6-Diaminoheptanedioate <=> Meso-2,6-Diaminoheptanedioate in the cytosol. Diaminopimelate epimerase (EC 5.1.1.7), encoded by WP_021692909.1.
- Meso-2,6-Diaminoheptanedioate + H+ => CO2 + L-Lysine in the cytosol. Diaminopimelate decarboxylase (EC 4.1.1.20), encoded by WP_021693653.1.

Genes: WP_021692420.1, WP_021694848.1, WP_021695402.1, WP_021693653.1, WP_021692909.1, WP_021692321.1, WP_021694285.1, WP_021694573.1, WP_021695281.1, WP_045319700.1, WP_021695117.1, WP_021692401.1, WP_021692443.1, WP_021692397.1, WP_021692719.1

Subsystem: Threonine and Lysine Metabolism